RNA processing > messenger ribonucleoparticle (mRNP) export > TREX/THO mRNP trafficking complex > regulatory mRNA export factor (ZC11A)
Oryza sativa Kitaake, MapMan bin assignment (PLAZA 5.0)

Identifier: 16.10.1.6
Parent bin: RNA processing > messenger ribonucleoparticle (mRNP) export > TREX/THO mRNP trafficking complex

Genes assigned to this bin (3):
- OsKitaake02g396100
- OsKitaake04g304600
- OsKitaake05g054200
